Tyrosine metabolism - Streptomyces violaceus
KEGG pathway sjn00350
Organism: Streptomyces violaceus (Prokaryotes > Bacteria > Actinomycetota > Streptomyces)
Projected from a reference pathway through KEGG orthologs, so not all of it need apply to this organism.
Class: Metabolism > Amino acid metabolism

Tyrosine degradation, tyrosine => homogentisate (module M00044, partly present)
1. L-Tyrosine <=> 3-(4-Hydroxyphenyl)pyruvate. L-Tyrosine + 2-Oxoglutarate <=> 3-(4-Hydroxyphenyl)pyruvate + L-Glutamate (R00734, EC 2.6.1.1, 2.6.1.9). Catalysed by aspartate aminotransferase: RI060_16455, RI060_03245; histidinol-phosphate aminotransferase: hisC (RI060_21385), RI060_31695, cobC (RI060_33020).
2. 3-(4-Hydroxyphenyl)pyruvate => Homogentisate. 3-(4-Hydroxyphenyl)pyruvate + Oxygen <=> Homogentisate + CO2 (R02521, EC 1.13.11.27). Catalysed by 4-hydroxyphenylpyruvate dioxygenase: hppD (RI060_26205).
3. Homogentisate => 4-Maleylacetoacetate. Homogentisate + Oxygen <=> 4-Maleylacetoacetate (R02519, EC 1.13.11.5). Catalysed by homogentisate 1,2-dioxygenase: hmgA (RI060_33830).
4. 4-Maleylacetoacetate => 4-Fumarylacetoacetate. Reaction R03181. No gene is listed for this step.
5. 4-Fumarylacetoacetate => Acetoacetate + Fumarate. Acetoacetate + Fumarate <=> 4-Fumarylacetoacetate + H2O (R01364, EC 3.7.1.2). Catalysed by fumarylacetoacetase: fahA (RI060_16760).

Further reactions
* 5-Carboxymethyl-2-hydroxymuconate <=> 5-Carboxy-2-oxohept-3-enedioate (R04379, EC 5.3.3.10). Catalysed by 5-carboxymethyl-2-hydroxymuconate isomerase: RI060_30640.
* L-Tyrosine => 3,4-Dihydroxy-L-phenylalanine. L-Tyrosine + Oxygen <=> 3,4-Dihydroxy-L-phenylalanine + H2O (R00731, EC 1.14.18.1). Catalysed by tyrosinase: RI060_27375, RI060_40870.
* 5,6-Dihydroxyindole => Indole-5,6-quinone. 2 5,6-Dihydroxyindole + Oxygen <=> 2 Indole-5,6-quinone + 2 H2O (R04884, EC 1.14.18.1). Catalysed by tyrosinase: RI060_27375, RI060_40870.
* Tyramine => 4-Hydroxyphenylacetaldehyde. Tyramine + H2O + Oxygen <=> 4-Hydroxyphenylacetaldehyde + Ammonia + Hydrogen peroxide (R02382, EC 1.4.3.21, 1.4.3.4). Catalysed by monoamine oxidase: RI060_19855; primary-amine oxidase: RI060_08900.
* Maleylpyruvate <=> 3-Fumarylpyruvate (R03868, EC 5.2.1.4). Catalysed by maleylpyruvate isomerase: RI060_32355, RI060_03375.
* 4-Hydroxyphenylacetaldehyde => 4-Hydroxyphenylethanol. 4-Hydroxyphenylethanol + NAD+ <=> 4-Hydroxyphenylacetaldehyde + NADH + H+ (R04304, EC 1.1.1.90). Catalysed by aryl-alcohol dehydrogenase: RI060_02715.
* L-Tyrosine => Dopaquinone. 3,4-Dihydroxy-L-phenylalanine + L-Tyrosine + Oxygen <=> Dopaquinone + 3,4-Dihydroxy-L-phenylalanine + H2O (R02078, EC 1.14.18.1). Catalysed by tyrosinase: RI060_27375, RI060_40870.
* Succinate semialdehyde => Succinate. Succinate semialdehyde + NAD+ + H2O <=> Succinate + NADH + H+ (R00713, EC 1.2.1.16). Catalysed by succinate-semialdehyde dehydrogenase / glutarate-semialdehyde dehydrogenase: RI060_15825, RI060_36680, RI060_39590, RI060_40450.
* Succinate semialdehyde => Succinate. Succinate semialdehyde + NADP+ + H2O <=> Succinate + NADPH + H+ (R00714, EC 1.2.1.16, 1.2.1.79). Catalysed by succinate-semialdehyde dehydrogenase / glutarate-semialdehyde dehydrogenase: RI060_15825, RI060_36680, RI060_39590, RI060_40450.
* Dopamine => 3,4-Dihydroxyphenylacetaldehyde. Dopamine + H2O + Oxygen <=> 3,4-Dihydroxyphenylacetaldehyde + Ammonia + Hydrogen peroxide (R04300, EC 1.4.3.21, 1.4.3.4). Catalysed by monoamine oxidase: RI060_19855; primary-amine oxidase: RI060_08900.
* 3-Methoxytyramine => 3-Methoxy-4-hydroxyphenylacetaldehyde. 3-Methoxytyramine + H2O + Oxygen <=> 3-Methoxy-4-hydroxyphenylacetaldehyde + Hydrogen peroxide + Ammonia (R04890, EC 1.4.3.4). Catalysed by monoamine oxidase: RI060_19855.
* L-Noradrenaline => 3,4-Dihydroxymandelaldehyde. L-Noradrenaline + H2O + Oxygen <=> 3,4-Dihydroxymandelaldehyde + Ammonia + Hydrogen peroxide (R02532, EC 1.4.3.4). Catalysed by monoamine oxidase: RI060_19855.
* L-Normetanephrine => 3-Methoxy-4-hydroxyphenylglycolaldehyde. L-Normetanephrine + H2O + Oxygen <=> 3-Methoxy-4-hydroxyphenylglycolaldehyde + Ammonia + Hydrogen peroxide (R04893, EC 1.4.3.4). Catalysed by monoamine oxidase: RI060_19855.
* L-Adrenaline => 3,4-Dihydroxymandelaldehyde. L-Adrenaline + H2O + Oxygen <=> 3,4-Dihydroxymandelaldehyde + Methylamine + Hydrogen peroxide (R02919, EC 1.4.3.4). Catalysed by monoamine oxidase: RI060_19855.
* L-Metanephrine => 3-Methoxy-4-hydroxyphenylglycolaldehyde. L-Metanephrine + H2O + Oxygen <=> 3-Methoxy-4-hydroxyphenylglycolaldehyde + Hydrogen peroxide + Methylamine (R04894, EC 1.4.3.4). Catalysed by monoamine oxidase: RI060_19855.
* 3,4-Dihydroxyphenylethyleneglycol <=> 3,4-Dihydroxymandelaldehyde. 3,4-Dihydroxyphenylethyleneglycol + NAD+ <=> 3,4-Dihydroxymandelaldehyde + NADH + H+ (R04880, EC 1.1.1.1). Catalysed by S-(hydroxymethyl)glutathione dehydrogenase / alcohol dehydrogenase: RI060_30145, RI060_33880; alcohol dehydrogenase, propanol-preferring: RI060_39975.
